Gut microbiome atlas model msp_0565: Pentose and glucuronate interconversions
Organism: unclassified Ruminococcaceae (metagenomic species pangenome msp_0565)
10 reactions.
The model file names no subsystems; reactions are grouped by the subsystem or pathway that their identifiers have in BiGG, VMH, KEGG or MetaCyc, so a group may be only a fragment of its pathway.

reaction | equation | compartment | EC | gene rule | PMID
2,5-dioxopentanoate:NADP+ 5-oxidoreductase | H2O + NADP + 2,5-Dioxopentanoate => NADPH + 2-Oxoglutarate + 2 H+ | cytosol | 1.2.1.26 | - | -
UTP:alpha-D-glucose-1-phosphate uridylyltransferase | UTP + Glucose-1-phosphate <=> PPi + UDP-glucose | cytosol | 2.7.7.9 | - | -
D-xylose:NADP+ 1-oxidoreductase | NADP + Xylose <=> NADPH + H+ + D-Xylonolactone | cytosol | 1.1.1.179 | - | -
ATP:D-ribulose 5-phosphotransferase | ATP + D-Ribulose => ADP + D-Ribulose5-phosphate | cytosol | 2.7.1.16, 2.7.1.47 | - | -
2-Dehydro-3-deoxy-D-gluconate:NAD+ 5-oxidoreductase | NADH + H+ + 2,5-Diketo-3-deoxy-D-gluconate => NAD + 2-keto-3-deoxygluconate | cytosol | 1.1.1.125, 1.1.1.127 | - | -
ATP:D-xylulose 5-phosphotransferase | ATP + D-Lyxulose => ADP + D-Xylulose5-phosphate | cytosol | 2.7.1.17 | - | -
L-Arabinose ketol-isomerase | L-Arabinose <=> L-Ribulose | cytosol | 5.3.1.4 | - | -
ATP:L-ribulose 5-phosphotransferase | ATP + L-Ribulose => ADP + L-ribulose-5-phosphate | cytosol | 2.7.1.16 | - | -
D-Lyxose ketol-isomerase | D-Lyxulose <=> D-Lyxose | cytosol | 5.3.1.15 | - | -
D-arabinitol:NAD+ 2-oxidoreductase (D-ribulose-forming) | NADH + H+ + D-Ribulose => NAD + D-Lyxitol | cytosol | 1.1.1.250 | - | -